One subsystem of Hypericibacter-adhaerens (paromita98/RECONSTRUCTION-OF-GENOME-SCALE-METABOLIC-MODEL), a genome-scale metabolic model of Hypericibacter adhaerens: 3 reactions and 3 genes.

1. dTTP:alpha-D-glucose-1-phosphate thymidylyltransferase, EC 2.7.7.24
   Glucose-1-phosphate + TTP ⇌ PPi + dTDPglucose  (cytosol)
   Genes: NZ_CP042582_1_1712853_1712005

2. dTDPglucose 4,6-hydro-lyase, EC 4.2.1.46
   dTDPglucose → H2O + dTDP-4-oxo-6-deoxy-D-glucose  (cytosol)
   Genes: NZ_CP042582_1_1714896_1713847

3. dTDP-3-amino-3,6-dideoxy-alpha-D-glucopyranose:2-oxoglutarate aminotransferase, EC 2.6.1.89
   L-Glutamate + dTDP-3-oxo-6-deoxy-D-glucose ⇌ 2-Oxoglutarate + dTDP-3-amino-3,6-dideoxy-D-glucose  (cytosol)
   Genes: NZ_CP042582_1_2297087_2298133

Genes: NZ_CP042582_1_1712853_1712005, NZ_CP042582_1_1714896_1713847, NZ_CP042582_1_2297087_2298133

Subsystem: dTDP-3-acetamido-3,6-dideoxy-alpha-D-glucose biosynthesis